Alpha-ribazole biosynthesis in Franconibacter pulveris

Class: Nucleoside biosynthesis. Proteins placed by automatic annotation (unreviewed entries).

Sub-pathway: alpha-ribazole from 5,6-dimethylbenzimidazole
Step 1 of 2: nicotinate-nucleotide--dimethylbenzimidazole phosphoribosyltransferase (EC 2.4.2.21). Genes: cobT (ACH50_10700, A0A0J8VM83)
  5,6-dimethylbenzimidazole + nicotinate beta-D-ribonucleotide = alpha-ribazole 5'-phosphate + nicotinate + H(+) [RHEA:11196]
